Solute transport > porins > outer membrane porin (OEP23)
Actinidia chinensis, MapMan bin assignment (PLAZA 5.0)

Identifier: 24.4.3
Parent bin: Solute transport > porins

Genes assigned to this bin (1):
- Actinidia17600
